Organism: Halanaerobium hydrogeniformans sapolanicus, genome GCF_000166415.1 (Clostridia); 3 of 8 orthologous groups of one pathway present.

- UbiE, Ubiquinone/menaquinone biosynthesis C-methylase UbiE/MenG (COG2226): HALSA_RS03295 (WP_013405192.1, 263 aa), HALSA_RS03625 (WP_013405260.1, 236 aa), HALSA_RS04485 (WP_013405421.1, 289 aa), HALSA_RS04680 (WP_013405458.1, 236 aa), HALSA_RS04725 (WP_013405466.1, 192 aa), HALSA_RS11800 (WP_013406777.1, 195 aa), HALSA_RS11950 (WP_013406798.1, 206 aa)
- BioB, Biotin synthase (COG0502; EC 2.8.1.6): HALSA_RS03575 (WP_013405250.1, 350 aa)
- BirA2, Biotin-protein ligase (COG0340; EC 6.3.4.15): HALSA_RS10000 (WP_013406447.1, 284 aa)
Not found in this genome: CypX (COG2124), BioW (COG1424), BioF (COG0156), BioA (COG0161), BioD (COG0132)

Pathway or system: Biotin biosynthesis.
